LPS core biosynthesis in Chryseobacterium potabilaquae

Class: Bacterial outer membrane biogenesis. Proteins placed by automatic annotation (unreviewed entries).

Member: lipid IVA 3-deoxy-D-manno-octulosonic acid transferase (EC 2.4.99.12). Genes: waaA (CHRY9293_01097, A0A6N4X619)
  lipid IVA (E. coli) + CMP-3-deoxy-beta-D-manno-octulosonate = alpha-Kdo-(2->6)-lipid IVA (E. coli) + CMP + H(+) [RHEA:28066]
